EMBL GEMs Halobacillus hunanensis Marseille P3457: Membrane bioenergetics
Organism: Halobacillus hunanensis Marseille P3457
3 reactions and 7 genes.
The model file names no subsystems; reactions are grouped by the subsystem or pathway that their identifiers have in BiGG, VMH, KEGG or MetaCyc, so a group may be only a fragment of its pathway.

reaction | equation | compartment | EC | gene rule | PMID
FMNRy: FMN reductase  NADPH dependent | FMN + H+ + NADPH → NADP+ + Flavin mononucleotide reduced | cytosol | - | WP_079529609.1 | -
CYTB_B3: Menauinol oxidase  72 protons | 4 H+ [cytosol] + 0.5 O2 [cytosol] + Menaquinol 7 [cytosol] → H2O [cytosol] + 4 H+ [extracellular space] + Menaquinone 7 [cytosol] | several | - | WP_079528866.1 and WP_079528867.1 and WP_079528869.1 and WP_079529157.1 | -
NADH4: NADH dehydrogenase  Menaquinone 7  no proton | H+ + NADH + Menaquinone 7 → NAD+ + Menaquinol 7 | cytosol | - | WP_079526348.1 or WP_079526902.1 | -